Pyridoxine 5'-phosphate biosynthesis in Phocoenobacter uteri

Class: Cofactor biosynthesis. Proteins placed by automatic annotation (unreviewed entries).

Sub-pathway: pyridoxine 5'-phosphate from D-erythrose 4-phosphate
Step 3 of 5: phosphoserine transaminase (EC 2.6.1.52). Genes: serC (NCTC12872_00599, A0A379CA73)
  4-(phosphooxy)-L-threonine + 2-oxoglutarate = (R)-3-hydroxy-2-oxo-4-phosphooxybutanoate + L-glutamate [RHEA:16573]
  O-phospho-L-serine + 2-oxoglutarate = 3-phosphooxypyruvate + L-glutamate [RHEA:14329]
